L-tryptophan degradation X (mammalian, via tryptamine) in Fucus serratus
Subsystem of 16bestgem Fucus serratus MALE, a genome-scale metabolic model of Fucus serratus. It holds 4 reactions and 76 genes.

- (indol-3-yl)ethanol + NADP+ <=> H+ + NADPH + (indol-3-yl)acetaldehyde in the cytosol. indole acetaldehyde reductase, encoded by (F_serratus_M_contig1754_4773_1) or (F_serratus_M_contig1624_4129_1) or (F_serratus_M_contig904_20470_1) or (F_serratus_M_contig55_15713_1) or (F_serratus_M_contig55_15710_1) or (F_serratus_M_contig250_7988_1) or (F_serratus_M_contig904_20468_1) or (F_serratus_M_contig1624_4130_1) or (F_serratus_M_contig904_20468_1 and F_serratus_M_contig250_7988_1 and F_serratus_M_contig904_20470_1) or (F_serratus_M_contig1624_4130_1 and F_serratus_M_contig1624_4129_1 and F_serratus_M_contig55_15710_1 and F_serratus_M_contig55_15713_1 and F_serratus_M_contig55_15704_1) or (F_serratus_M_contig1065_650_1) or (F_serratus_M_contig1257_1924_1) or (F_serratus_M_contig55_15705_1) or (F_serratus_M_contig1624_4130_1 and F_serratus_M_contig1624_4129_1 and F_serratus_M_contig55_15704_1 and F_serratus_M_contig55_15710_1) or (F_serratus_M_contig490_14576_1 and F_serratus_M_contig490_14574_1 and F_serratus_M_contig490_14575_1 and F_serratus_M_contig490_14573_1 and F_serratus_M_contig78_19053_1) or (F_serratus_M_contig656_17531_1 and F_serratus_M_contig2874_9229_1) or (F_serratus_M_contig2051_6251_1 and F_serratus_M_contig634_17243_1) or (F_serratus_M_contig793_19233_1 and F_serratus_M_contig793_19231_1) or (F_serratus_M_contig193_5590_1) or (F_serratus_M_contig547_15667_1 and F_serratus_M_contig1807_4982_1) or (F_serratus_M_contig94_20769_1) or (F_serratus_M_contig1583_3887_1 and F_serratus_M_contig5798_16230_1 and F_serratus_M_contig3645_11603_1 and F_serratus_M_contig17_4508_1 and F_serratus_M_contig7463_18697_1 and F_serratus_M_contig45_13651_1 and F_serratus_M_contig890_20269_1 and F_serratus_M_contig6214_17048_1 and F_serratus_M_contig5493_15700_1 and F_serratus_M_contig1111_1061_1) or (F_serratus_M_contig1576_3841_1 and F_serratus_M_contig4593_13885_1 and F_serratus_M_contig699_18102_1 and F_serratus_M_contig2605_8389_1 and F_serratus_M_contig583_16303_1 and F_serratus_M_contig1087_809_1 and F_serratus_M_contig558_15854_1 and F_serratus_M_contig1087_808_1 and F_serratus_M_contig1331_2477_1 and F_serratus_M_contig2605_8390_1 and F_serratus_M_contig583_16304_1 and F_serratus_M_contig558_15853_1 and F_serratus_M_contig124_1818_1 and F_serratus_M_contig699_18103_1 and F_serratus_M_contig1057_579_1) or (F_serratus_M_contig1624_4130_1 and F_serratus_M_contig1624_4129_1 and F_serratus_M_contig55_15710_1 and F_serratus_M_contig55_15713_1 and F_serratus_M_contig55_15705_1 and F_serratus_M_contig55_15704_1 and F_serratus_M_contig55_15706_1) or (F_serratus_M_contig148_3317_1).
- (indol-3-yl)acetaldehyde + NAD+ + H2O => (indol-3-yl)acetate + NADH + 2 H+ in the cytosol. Indole-3-acetaldehyde:NAD+ oxidoreductase, encoded by (F_serratus_M_contig904_20468_1 and F_serratus_M_contig250_7988_1 and F_serratus_M_contig904_20470_1) or (F_serratus_M_contig3075_9933_1) or (F_serratus_M_contig632_17182_1 and F_serratus_M_contig1086_797_1) or (F_serratus_M_contig617_16965_1) or (F_serratus_M_contig632_17182_1) or (F_serratus_M_contig27_8676_1) or (F_serratus_M_contig1086_797_1) or (F_serratus_M_contig301_9783_1) or (F_serratus_M_contig904_20470_1) or (F_serratus_M_contig250_7988_1) or (F_serratus_M_contig904_20468_1) or (F_serratus_M_contig1654_4294_1) or (F_serratus_M_contig253_8108_1) or (F_serratus_M_contig693_18034_1) or (F_serratus_M_contig1490_3369_1 and F_serratus_M_contig1490_3370_1).
- L-tryptophan + H+ => tryptamine + CO2 in the cytosol. L-Tryptophan decarboxy-lyase, encoded by (F_serratus_M_contig1966_5746_1) or (F_serratus_M_contig292_9453_1 and F_serratus_M_contig2212_6903_1) or (F_serratus_M_contig292_9453_1) or (F_serratus_M_contig2212_6903_1) or (F_serratus_M_contig1331_2475_1) or (F_serratus_M_contig297_9587_1 and F_serratus_M_contig1331_2475_1) or (F_serratus_M_contig297_9587_1) or (F_serratus_M_contig102_265_1).
- tryptamine + H2O + dioxygen => ammonium + (indol-3-yl)acetaldehyde + hydrogen peroxide in the cytosol. Tryptamine:oxygen oxidoreductase(deaminating)(flavin-containing), encoded by (F_serratus_M_contig853_19920_1) or (F_serratus_M_contig5862_16357_1 and F_serratus_M_contig2979_9613_1 and F_serratus_M_contig1387_2787_1 and F_serratus_M_contig361_11530_1).